Selenocompound metabolism in uncultured Gardnerella sp.
Subsystem of 293424.5 (emmamglass/bacterialvaginosis_interactions), a genome-scale metabolic model of uncultured Gardnerella sp.. It holds 4 reactions and 8 genes.
The model file names no subsystems; reactions are grouped by the subsystem or pathway that their identifiers have in BiGG, VMH, KEGG or MetaCyc, so a group may be only a fragment of its pathway.
Identifiers like daa:AKL17_2636 are KEGG genes, often of other species, which seem to stand in for this genome's matching genes.

1. 5-methyltetrahydropteroyltri-L-glutamate:L-selenohomocysteine Se-methyltransferase (rxn16206_c), EC 2.1.1.13, 2.1.1.14
   5-Methyltetrahydropteroyltri-L-glutamate + Selenohomocysteine <=> Tetrahydropteroyltri-L-glutamate + Selenomethionine  (cytosol)
   Genes: daa:AKL17_2636

2. ATP:selenate adenylyltransferase (rxn23129_c), EC 2.7.7.4
   Selenate + ATP <=> PPi + Adenylylselenate  (cytosol)
   Genes: pmob:HG718_01310 or rpd:RPD_1153 or gak:X907_0578 or abq:ABAZ39_06030

3. Hydrogen selenide:NADP+ oxidoreductase (rxn32752_c), EC 1.8.1.-, 1.8.1.9
   Selenite + 3 NADPH + 4 H+ <=> 3 H2O + 3 NADP + Selenide  (cytosol)
   Genes: mcb:Mycch_2458 or gvg:HMPREF0421_20118 or tmar:MARIT_0467

4. methaneselenol:NADP+ oxidoreductase (rxn16213_c), EC 1.8.1.9
   Methylselenic acid + 2 NADPH + 3 H+ <=> Methaneselenol + 2 H2O + 2 NADP  (cytosol)
   Genes: mcb:Mycch_2458 or gvg:HMPREF0421_20118 or tmar:MARIT_0467

Genes: daa:AKL17_2636, pmob:HG718_01310, rpd:RPD_1153, gak:X907_0578, abq:ABAZ39_06030, mcb:Mycch_2458, gvg:HMPREF0421_20118, tmar:MARIT_0467